Organism: Acidihalobacter prosperus. Proteins placed by automatic annotation (unreviewed entries).

Member: anhydro-N-acetylmuramic acid kinase (EC 2.7.1.170). Genes: anmK (Thpro_022838, A0A1A6C206)
  1,6-anhydro-N-acetyl-beta-muramate + ATP + H2O = N-acetyl-D-muramate 6-phosphate + ADP + H(+) [RHEA:24952]

Pathway: 1,6-anhydro-N-acetylmuramate degradation (amino-sugar metabolism) in Acidihalobacter prosperus.
